Carbon fixation pathways in prokaryotes - Marinicellulosiphila megalodicopiae
KEGG pathway mmeg00720
Organism: Marinicellulosiphila megalodicopiae (Prokaryotes > Bacteria > other Gammaproteobacteria > Marinicellulosiphila)
Projected from a reference pathway through KEGG orthologs, so not all of it need apply to this organism.
Only part of this genome's gene assignments is listed here.
Class: Metabolism > Energy metabolism

Reactions
- Acetyl-CoA => Malonyl-CoA. ATP + Acetyl-CoA + HCO3- <=> ADP + Orthophosphate + Malonyl-CoA (R00742, EC 6.4.1.2). Catalysed by acetyl-CoA carboxylase, biotin carboxylase subunit: TYM08_P0740.
- Succinate <=> Fumarate. Quinone + Succinate <=> Hydroquinone + Fumarate (R02164, EC 1.3.5.1). Catalysed by succinate dehydrogenase flavoprotein subunit: TYM08_P2879.
- Succinate => Succinyl-CoA. ATP + Succinate + CoA <=> ADP + Orthophosphate + Succinyl-CoA (R00405, EC 6.2.1.5). Catalysed by succinyl-CoA synthetase alpha subunit: TYM08_P2873.
- 2-Oxoglutarate => Isocitrate. Isocitrate + NADP+ <=> 2-Oxoglutarate + CO2 + NADPH + H+ (R00267, EC 1.1.1.42). Catalysed by isocitrate dehydrogenase: TYM08_P1399.
- Isocitrate => cis-Aconitate. Isocitrate <=> cis-Aconitate + H2O (R01900, EC 4.2.1.3). Catalysed by aconitate hydratase 2 / 2-methylisocitrate dehydratase: TYM08_P1975.
- cis-Aconitate => Citrate. Citrate <=> cis-Aconitate + H2O (R01325, EC 4.2.1.3). Catalysed by aconitate hydratase 2 / 2-methylisocitrate dehydratase: TYM08_P1975.
